A KEGG organism pathway
Organism: Shewanella baltica OS195 (Prokaryotes > Bacteria > other Gammaproteobacteria > Shewanella)
The steps and any description are KEGG's general ones. This genome's genes are matched to them by orthology.

Interactions and regulation (reference wiring, genes placed by orthology)
  Key: -> activation, -| inhibition, => induced expression, =| repressed expression, --- binding, -+- dissociation, ..> indirect effect, -/- lost interaction, ... state change.
  C18G peptide -> Sbal195_2615 [phoQ]/Sbal195_4345 [phoQ]
  Sbal195_2615 [phoQ]/Sbal195_4345 [phoQ] -> Sbal195_2614 [phoP]/Sbal195_4344 [phoP]
  Sbal195_1638 [sapA] --- Sbal195_1637 [sapB]
  Sbal195_0260 [cpxA] -> Sbal195_0261 [cpxR]/Sbal195_2416 [cpxR]
  Sbal195_0261 [cpxR]/Sbal195_2416 [cpxR] => Sbal195_3896 [amiABC]; Sbal195_0943 [ldtA_B_C_E]; Sbal195_2754 [dsbA]/Sbal195_4153 [dsbA]; Sbal195_1355 [PPIA]/Sbal195_3721 [PPIA]
  Sbal195_1635 [sapD] --- Sbal195_1637 [sapB]
  Sbal195_1634 [sapF] --- Sbal195_1636 [sapC]
  Sbal195_0654 [acrA] group (Sbal195_0654 [acrA], Sbal195_2634 [acrA], Sbal195_2665 [acrA], Sbal195_2869 [acrA], Sbal195_3313 [acrA], Sbal195_4385 [acrA], Sbal195_4428 [acrA]) --- Sbal195_0655 [acrB] group (Sbal195_0655 [acrB], Sbal195_2635 [acrB], Sbal195_2664 [acrB], Sbal195_2870 [acrB], Sbal195_3314 [acrB], Sbal195_4384 [acrB], Sbal195_4429 [acrB])
  the complex of Sbal195_0654 [acrA] group + Sbal195_0655 [acrB] group --- Sbal195_0526 [tolC]/Sbal195_0813 [tolC]
  Sbal195_1493 [lpxA] -> KDO2-lipid A

Genes
  Sbal195_2615: integral membrane sensor signal transduction histidine kinase [K07637; EC 2.7.13.3]
  Sbal195_4345: integral membrane sensor signal transduction histidine kinase [K07637; EC 2.7.13.3]
  Sbal195_2614: two component transcriptional regulator, winged helix family [K07660]
  Sbal195_4344: two component transcriptional regulator, winged helix family [K07660]
  Sbal195_2371: protein of unknown function DUF1705 [K03760; EC 2.7.8.43]
  Sbal195_1638: extracellular solute-binding protein family 5 [K19226]
  Sbal195_1637: binding-protein-dependent transport systems inner membrane component [K19227]
  Sbal195_1636: binding-protein-dependent transport systems inner membrane component [K19228]
  Sbal195_1635: oligopeptide/dipeptide ABC transporter, ATPase subunit [K19229]
  Sbal195_1634: ABC transporter related [K19230]
  Sbal195_0260: integral membrane sensor signal transduction histidine kinase [K07640; EC 2.7.13.3]
  Sbal195_0261: two component transcriptional regulator, winged helix family [K07662]
  Sbal195_2416: two component transcriptional regulator, winged helix family [K07662]
  Sbal195_3896: N-acetylmuramoyl-L-alanine amidase [K01448; EC 3.5.1.28]
  Sbal195_0943: ErfK/YbiS/YcfS/YnhG family protein [K19236]
  Sbal195_2754: DSBA oxidoreductase [K03673; EC 1.8.4.15]
  Sbal195_4153: DSBA oxidoreductase [K03673; EC 1.8.4.15]
  Sbal195_1355: peptidyl-prolyl cis-trans isomerase cyclophilin type [K03767; EC 5.2.1.8]
  Sbal195_3721: peptidyl-prolyl cis-trans isomerase cyclophilin type [K03767; EC 5.2.1.8]
  Sbal195_0654: efflux transporter, RND family, MFP subunit [K03585]
  Sbal195_2634: efflux transporter, RND family, MFP subunit [K03585]
  Sbal195_2665: efflux transporter, RND family, MFP subunit [K03585]
  Sbal195_2869: efflux transporter, RND family, MFP subunit [K03585]
  Sbal195_3313: efflux transporter, RND family, MFP subunit [K03585]
  Sbal195_4385: efflux transporter, RND family, MFP subunit [K03585]
  Sbal195_4428: efflux transporter, RND family, MFP subunit [K03585]
  Sbal195_0655: acriflavin resistance protein [K18138]
  Sbal195_2635: acriflavin resistance protein [K18138]
  Sbal195_2664: acriflavin resistance protein [K18138]
  Sbal195_2870: acriflavin resistance protein [K18138]
  Sbal195_3314: acriflavin resistance protein [K18138]
  Sbal195_4384: transporter, hydrophobe/amphiphile efflux-1 (HAE1) family [K18138]
  Sbal195_4429: acriflavin resistance protein [K18138]
  Sbal195_0526: outer membrane efflux protein [K12340]
  Sbal195_0813: type I secretion outer membrane protein, TolC family [K12340]
  Sbal195_1493: acyl-(acyl-carrier-protein)--UDP-N-acetylglucosamine O-acyltransferase [K00677; EC 2.3.1.129]
  Sbal195_2788: protein of unknown function DUF470 [K14205; EC 2.3.2.3]

This pathway is Cationic antimicrobial peptide (CAMP) resistance - Shewanella baltica OS195.
KEGG pathway sbn01503
Class: Human Diseases > Drug resistance: antimicrobial
